Flp/Tad pili in Limnospira indica PCC 8005

Genome GCF_000973065.1 (Cyanobacteriota); 1 of 12 orthologous groups present.

- TadD, Flp/Tad pilus assembly pilotin TadD, contains TPR repeats (COG5010): XZ46_RS03150 (WP_008056880.1, 1103 aa), XZ46_RS07740 (WP_223064829.1, 356 aa), XZ46_RS08505 (WP_006620454.1, 518 aa), XZ46_RS17225 (WP_048895152.1, 706 aa), XZ46_RS20575 (WP_008053461.1, 1606 aa), XZ46_RS21060 (WP_081587741.1, 275 aa), XZ46_RS21820 (WP_006623681.1, 754 aa), XZ46_RS22800 (WP_008054622.1, 631 aa), XZ46_RS27620 (WP_008056502.1, 1063 aa)
Not found in this genome: CpaA (COG4960), CpaB (COG3745), CpaC (COG4964), CpaE (COG4963), CpaF (COG4962), Flp (COG3847), RcpB (COG6008), TadB (COG4965), TadC (COG2064), TadE (COG4961), TadF (COG6007)
